A KEGG organism pathway
Organism: Pseudomonas wadenswilerensis B21-022
Projected from a reference pathway through KEGG orthologs, so not all of it need apply to this organism.
Only part of this genome's gene assignments is listed here.

Reaction sequence 1 (genes listed for only part of it)
1) L-Aspartate => Iminoaspartate. Reaction R00481 or R07410 or R07407.
2) Iminoaspartate => Quinolinate. Quinolinate + 2 H2O + Orthophosphate <=> Iminoaspartate + Glycerone phosphate (R04292, EC 2.5.1.72). Catalysed by quinolinate synthase: nadA (LOY45_06340).
3) Quinolinate => Nicotinate D-ribonucleotide. Reaction R03348.
4) Nicotinate D-ribonucleotide <=> Deamino-NAD+. ATP + Nicotinate D-ribonucleotide <=> Diphosphate + Deamino-NAD+ (R03005, EC 2.7.7.18). Catalysed by nicotinate-nucleotide adenylyltransferase: nadD (LOY45_23355).
5) Deamino-NAD+ => NAD+. ATP + Deamino-NAD+ + Ammonia <=> AMP + Diphosphate + NAD+ (R00189, EC 6.3.1.5). Catalysed by NAD+ synthase: nadE (LOY45_02530).

Further reactions
* Nicotinate D-ribonucleotide => Nicotinate D-ribonucleoside. Nicotinate D-ribonucleotide + H2O <=> Nicotinate D-ribonucleoside + Orthophosphate (R03346, EC 3.1.3.5). Catalysed by 5'/3'-nucleotidase: surE (LOY45_05895).
* Deamino-NAD+ => Nicotinate D-ribonucleotide. Deamino-NAD+ + H2O <=> AMP + Nicotinate D-ribonucleotide (R03004, EC 3.6.1.22, 3.6.1.9). Catalysed by NAD+ diphosphatase: nudC (LOY45_14735); nucleoside triphosphate diphosphatase: mazG (LOY45_20125).
* NAD+ => Nicotinamide D-ribonucleotide. NAD+ + H2O <=> AMP + Nicotinamide D-ribonucleotide (R00103, EC 3.6.1.22, 3.6.1.9). Catalysed by NAD+ diphosphatase: nudC; nucleoside triphosphate diphosphatase: mazG.
* Nicotinamide D-ribonucleotide <=> NAD+. ATP + Nicotinamide D-ribonucleotide <=> Diphosphate + NAD+ (R00137, EC 2.7.7.18). Catalysed by nicotinate-nucleotide adenylyltransferase: nadD.
* Nicotinamide D-ribonucleotide => Nicotinamide-beta-riboside. Nicotinamide D-ribonucleotide + H2O <=> Nicotinamide-beta-riboside + Orthophosphate (R02323, EC 3.1.3.5). Catalysed by 5'/3'-nucleotidase: surE.

The pathway described above: Nicotinate and nicotinamide metabolism - Pseudomonas wadenswilerensis B21-022
KEGG pathway pwd00760
Class: Metabolism > Metabolism of cofactors and vitamins
